Pyruvate metabolism in Nostoc punctiforme PCC 73102 ATCC 29133 PCC 73102
Subsystem of EMBL GEMs Nostoc punctiforme PCC 73102 ATCC 29133 PCC 73102, a genome-scale metabolic model of Nostoc punctiforme PCC 73102 ATCC 29133 PCC 73102. It holds 13 reactions and 13 genes.
The model file names no subsystems; reactions are grouped by the subsystem or pathway that their identifiers have in BiGG, VMH, KEGG or MetaCyc, so a group may be only a fragment of its pathway.

reaction | equation | compartment | EC | gene rule | PMID
ACKr: Acetate kinase | Acetate + ATP ⇌ Acetyl phosphate + ADP | cytosol | 2.7.2.15 | WP_012409334.1 or WP_012411176.1 | -
PTAr: Phosphotransacetylase | Acetyl-CoA + Phosphate ⇌ Acetyl phosphate + CoA | cytosol | 2.3.1.8 | WP_012411051.1 | -
ACS: Acetyl-CoA synthetase | Acetate + ATP + CoA → Acetyl-CoA + AMP + Diphosphate | cytosol | 6.2.1.1 | WP_012412490.1 | -
ACALD: Acetaldehyde dehydrogenase (acetylating) | Acetaldehyde + CoA + NAD+ ⇌ Acetyl-CoA + H+ + NADH | cytosol | 1.2.1.10 | WP_012408743.1 | -
ADHEr: Acetaldehyde dehydrogenase | Acetyl-CoA + 2 H+ + 2 NADH → CoA + Ethanol + 2 NAD+ | cytosol | - | WP_012408743.1 | -
ALCD2x: Alcohol dehydrogenase (ethanol) | Ethanol + NAD+ ⇌ Acetaldehyde + H+ + NADH | cytosol | 1.1.1.71 | WP_012408613.1 or WP_012408743.1 or WP_012413075.1 | -
ALCD2ir: Alcohol dehydrogenase  reverse rxn  acetaldehyde   ethanol | Acetaldehyde + H+ + NADH → Ethanol + NAD+ | cytosol | 1.1.1.71 | WP_012408743.1 or WP_012413075.1 | -
ALR3: Aldose reductase (acetol) | Acetol + H+ + NADPH → (S)-Propane-1,2-diol + NADP+ | cytosol | - | - | -
LALDO: D-Lactaldehyde NAD+ oxidoreductase (glutathione-formylating) | Reduced glutathione + D-Lactaldehyde + NAD+ ⇌ H+ + (R)-S-Lactoylglutathione + NADH | cytosol | - | WP_012408613.1 or WP_012408973.1 | -
LDH_D: D-lactate dehydrogenase | D-Lactate + NAD+ ⇌ H+ + NADH + Pyruvate | cytosol | 1.1.1.28 | WP_012409068.1 | -
PFOR: Pyruvate flavodoxin oxidoreductase | CoA + H+ + Pyruvate + Flavodoxin (oxidized) - obsolete → Acetyl-CoA + CO2 + Flavodoxin (reduced) - obsolete | cytosol | 1.2.7.-, 1.2.7.1 | WP_012408730.1 and WP_012409358.1 | -
POX2: Pyruvate Oxidase (2) | H+ + H2O + 1.5 O2 + Phosphate + Pyruvate → Acetyl phosphate + CO2 + 2 Hydrogen peroxide | cytosol | - | WP_012408018.1 | -
PYRDC: Pyruvate decarboxylase | H+ + Pyruvate → Acetaldehyde + CO2 | cytosol | 4.1.1.1 | WP_012408735.1 | -